O-Antigen repeat unit biosynthesis - Amycolatopsis roodepoortensis
KEGG pathway aroo00542
Organism: Amycolatopsis roodepoortensis (Prokaryotes > Bacteria > Actinomycetota > Amycolatopsis)
Projected from a reference pathway through KEGG orthologs, so not all of it need apply to this organism.
Class: Metabolism > Glycan biosynthesis and metabolism

[Genes]
  NQK81_32995: undecaprenyl/decaprenyl-phosphate alpha-N-acetylglucosaminyl 1-phosphate transferase [K02851; EC 2.7.8.33, 2.7.8.35]
